AMP biosynthesis via de novo pathway in Aquipseudomonas ullengensis

Class: Purine metabolism. Proteins placed by automatic annotation (unreviewed entries).

Sub-pathway: AMP from IMP
Step 1 of 2: adenylosuccinate synthase (EC 6.3.4.4). Genes: purA (H3H51_01715, A0A7W4LIF8)
  IMP + L-aspartate + GTP = N(6)-(1,2-dicarboxyethyl)-AMP + GDP + phosphate + 2 H(+) [RHEA:15753]
Step 2 of 2: adenylosuccinate lyase (EC 4.3.2.2). Genes: purB (H3H51_14940, A0A7W4QAY1)
  (2S)-2-[5-amino-1-(5-phospho-beta-D-ribosyl)imidazole-4-carboxamido]succinate = 5-amino-1-(5-phospho-beta-D-ribosyl)imidazole-4-carboxamide + fumarate [RHEA:23920]
  N(6)-(1,2-dicarboxyethyl)-AMP = fumarate + AMP [RHEA:16853]
